Target: Rbm12
Organism: Rattus norvegicus (translated from human by orthology)
Evidence: text mining, prediction, high-throughput screens or automatic expansion of pathway diagrams; not curated as such by hand
Identifier: A0A9K3Y8G9

Text-mined or predicted regulation:
- Transcription factors without a cited paper, each regulates transcription of Rbm12: E2f4, Hnf4a, Tal1 [PAZAR, DoRothEA confidence D]; Nrf1 [ENCODE-proximal]; Zfx [ReMap, DoRothEA confidence D]